Siroheme biosynthesis in Nonomuraea turkmeniaca

Class: Porphyrin-containing compound metabolism. Proteins placed by automatic annotation (unreviewed entries).

Sub-pathway: sirohydrochlorin from precorrin-2
Step 1 of 1: precorrin-2 dehydrogenase (EC 1.3.1.76). Genes: cobA (ETD86_26545, A0A5S4FCJ0)
  precorrin-2 + NAD(+) = sirohydrochlorin + NADH + 2 H(+) [RHEA:15613]
